Vesicle trafficking > Golgi-ER retrograde trafficking > vesicle tethering
Punica granatum, MapMan bin assignment (PLAZA 5.0)

Identifier: 22.2.3
Parent bin: Vesicle trafficking > Golgi-ER retrograde trafficking
Child terms with annotated genes: Vesicle trafficking > Golgi-ER retrograde trafficking > vesicle tethering > COG tethering complex (7); Vesicle trafficking > Golgi-ER retrograde trafficking > vesicle tethering > DSL1 tethering complex (5)

Vesicle trafficking > Golgi-ER retrograde trafficking > vesicle tethering > COG tethering complex (7):
- PGR044G1731
- PGR031G2625
- PGR042G0197
- PGR083G0162
- PGR031G3302
- PGR042G2902
- PGR042G2008

Vesicle trafficking > Golgi-ER retrograde trafficking > vesicle tethering > DSL1 tethering complex (5):
- PGR042G3679
- PGR142G2695
- PGR119G1935
- PGR142G3828
- PGR044G0877
